Photosynthesis > photophosphorylation > chlororespiration > NADH dehydrogenase-like (NDH) complex > assembly and maintenance
Hordeum vulgare, MapMan bin assignment (PLAZA 5.0)

Identifier: 1.1.8.1.6
Parent bin: Photosynthesis > photophosphorylation > chlororespiration > NADH dehydrogenase-like (NDH) complex
Child terms with annotated genes: Photosynthesis > photophosphorylation > chlororespiration > NADH dehydrogenase-like (NDH) complex > assembly and maintenance > ndhA-specific mRNA splicing factor (1); Photosynthesis > photophosphorylation > chlororespiration > NADH dehydrogenase-like (NDH) complex > assembly and maintenance > assembly factor (CRR9) (1); Photosynthesis > photophosphorylation > chlororespiration > NADH dehydrogenase-like (NDH) complex > assembly and maintenance > assembly factor (PQL3) (1); Photosynthesis > photophosphorylation > chlororespiration > NADH dehydrogenase-like (NDH) complex > assembly and maintenance > Cpn60 chaperonin heterodimer (7); Photosynthesis > photophosphorylation > chlororespiration > NADH dehydrogenase-like (NDH) complex > assembly and maintenance > assembly factor (CRR1) (5); Photosynthesis > photophosphorylation > chlororespiration > NADH dehydrogenase-like (NDH) complex > assembly and maintenance > assembly factor (CRR3) (1); Photosynthesis > photophosphorylation > chlororespiration > NADH dehydrogenase-like (NDH) complex > assembly and maintenance > assembly factor (CRR6) (1); Photosynthesis > photophosphorylation > chlororespiration > NADH dehydrogenase-like (NDH) complex > assembly and maintenance > assembly factor (CRR7) (1); Photosynthesis > photophosphorylation > chlororespiration > NADH dehydrogenase-like (NDH) complex > assembly and maintenance > assembly factor (NDF5) (1); Photosynthesis > photophosphorylation > chlororespiration > NADH dehydrogenase-like (NDH) complex > assembly and maintenance > assembly factor (CRR41) (1); Photosynthesis > photophosphorylation > chlororespiration > NADH dehydrogenase-like (NDH) complex > assembly and maintenance > assembly factor (CRR42) (1)

Photosynthesis > photophosphorylation > chlororespiration > NADH dehydrogenase-like (NDH) complex > assembly and maintenance > ndhA-specific mRNA splicing factor (1):
Horvu_MOREX_6H01G213400

Photosynthesis > photophosphorylation > chlororespiration > NADH dehydrogenase-like (NDH) complex > assembly and maintenance > assembly factor (CRR9) (1):
- Horvu_MOREX_2H01G725200

Photosynthesis > photophosphorylation > chlororespiration > NADH dehydrogenase-like (NDH) complex > assembly and maintenance > assembly factor (PQL3) (1):
Horvu_MOREX_2H01G546200

Photosynthesis > photophosphorylation > chlororespiration > NADH dehydrogenase-like (NDH) complex > assembly and maintenance > Cpn60 chaperonin heterodimer (7):
Horvu_MOREX_2H01G464400, Horvu_MOREX_5H01G749800, Horvu_MOREX_7H01G033100, Horvu_MOREX_2H01G050300, Horvu_MOREX_6H01G012800, Horvu_MOREX_5H01G537100, Horvu_MOREX_6H01G035600

Photosynthesis > photophosphorylation > chlororespiration > NADH dehydrogenase-like (NDH) complex > assembly and maintenance > assembly factor (CRR1) (5):
Horvu_MOREX_7H01G711900, Horvu_MOREX_2H01G246800, Horvu_MOREX_7H01G500500, Horvu_MOREX_4H01G513400, Horvu_MOREX_1H01G504600

Photosynthesis > photophosphorylation > chlororespiration > NADH dehydrogenase-like (NDH) complex > assembly and maintenance > assembly factor (CRR3) (1):
- Horvu_MOREX_5H01G302800

Photosynthesis > photophosphorylation > chlororespiration > NADH dehydrogenase-like (NDH) complex > assembly and maintenance > assembly factor (CRR6) (1):
Horvu_MOREX_6H01G056600

Photosynthesis > photophosphorylation > chlororespiration > NADH dehydrogenase-like (NDH) complex > assembly and maintenance > assembly factor (CRR7) (1):
Horvu_MOREX_3H01G445100

Photosynthesis > photophosphorylation > chlororespiration > NADH dehydrogenase-like (NDH) complex > assembly and maintenance > assembly factor (NDF5) (1):
Horvu_MOREX_5H01G562700

Photosynthesis > photophosphorylation > chlororespiration > NADH dehydrogenase-like (NDH) complex > assembly and maintenance > assembly factor (CRR41) (1):
Horvu_MOREX_3H01G367700

Photosynthesis > photophosphorylation > chlororespiration > NADH dehydrogenase-like (NDH) complex > assembly and maintenance > assembly factor (CRR42) (1):
Horvu_MOREX_7H01G589500
